Riboflavin biosynthesis in Flagellimonas meridianipacifica

Class: Cofactor biosynthesis. Proteins placed by automatic annotation (unreviewed entries).

Sub-pathway: 2-hydroxy-3-oxobutyl phosphate from D-ribulose 5-phosphate
Step 1 of 1: 3,4-dihydroxy-2-butanone-4-phosphate synthase (EC 4.1.99.12). Genes: ribB (CLV81_3084, A0A2T0MAZ7)
  D-ribulose 5-phosphate = (2S)-2-hydroxy-3-oxobutyl phosphate + formate + H(+) [RHEA:18457]

Sub-pathway: 5-amino-6-(D-ribitylamino)uracil from GTP
Step 2 of 4: diaminohydroxyphosphoribosylaminopyrimidine deaminase (EC 3.5.4.26); 5-amino-6-(5-phosphoribosylamino)uracil reductase (EC 1.1.1.193). Genes: CLV81_2896 (A0A2T0MAJ3)
  2,5-diamino-6-hydroxy-4-(5-phosphoribosylamino)-pyrimidine + H2O + H(+) = 5-amino-6-(5-phospho-D-ribosylamino)uracil + NH4(+) [RHEA:21868]
  5-amino-6-(5-phospho-D-ribitylamino)uracil + NADP(+) = 5-amino-6-(5-phospho-D-ribosylamino)uracil + NADPH + H(+) [RHEA:17845]

Sub-pathway: riboflavin from 2-hydroxy-3-oxobutyl phosphate and 5-amino-6-(D-ribitylamino)uracil
Step 1 of 2: 6,7-dimethyl-8-ribityllumazine synthase (EC 2.5.1.78). Genes: ribH (CLV81_2603, A0A2T0M9J6)
  (2S)-2-hydroxy-3-oxobutyl phosphate + 5-amino-6-(D-ribitylamino)uracil = 6,7-dimethyl-8-(1-D-ribityl)lumazine + phosphate + 2 H2O + H(+) [RHEA:26152]
